MapMan bin: Phytohormone action > cytokinin
Species: Cardamine hirsuta
Database: MapMan bin assignment (PLAZA 5.0)
Identifier: 11.4
Parent bin: Phytohormone action
Child terms with annotated genes: Phytohormone action > cytokinin > biosynthesis (15); Phytohormone action > cytokinin > perception and signal transduction (28); Phytohormone action > cytokinin > conjugation and degradation (6); Phytohormone action > cytokinin > transport (2)

Phytohormone action > cytokinin > biosynthesis (15):
CARHR061240, CARHR094560, CARHR099580, CARHR121210, CARHR121220, CARHR130250, CARHR132380, CARHR163350, CARHR173420, CARHR187410, CARHR193950, CARHR201180, CARHR207040, CARHR210080, CARHR243510

Phytohormone action > cytokinin > perception and signal transduction (28):
CARHR002780, CARHR010610, CARHR019660, CARHR026900, CARHR053100, CARHR060300, CARHR068210, CARHR074400, CARHR091570, CARHR092120, CARHR097440, CARHR116480, CARHR135780, CARHR136400, CARHR142820, CARHR144340, CARHR144390, CARHR154050, CARHR156830, CARHR167230, CARHR172940, CARHR205930, CARHR216810, CARHR239840, CARHR263060,
CARHR271890, CARHR276730, CARHR290740

Phytohormone action > cytokinin > conjugation and degradation (6):
CARHR068850, CARHR109940, CARHR191650, CARHR237620, CARHR270710, CARHR291530

Phytohormone action > cytokinin > transport (2):
- CARHR031070
- CARHR146610
